N(7)-methylguanine-tRNA biosynthesis in Bifidobacterium aerophilum

Class: tRNA modification. Proteins placed by automatic annotation (unreviewed entries).

Member: tRNA (guanine(46)-N(7))-methyltransferase (EC 2.1.1.33). Genes: trmB (GFD25_06815, A0A6N9Z4S2)
  guanosine(46) in tRNA + S-adenosyl-L-methionine = N(7)-methylguanosine(46) in tRNA + S-adenosyl-L-homocysteine [RHEA:42708]
